Monobactam biosynthesis - Shouchella hunanensis
KEGG pathway shua00261
Organism: Shouchella hunanensis (Prokaryotes > Bacteria > Bacilli > Shouchella)
Genes are placed on KEGG's reference pathway by orthology. The organism may not use every step.
Class: Metabolism > Biosynthesis of other secondary metabolites

Reactions
- L-Aspartate => 4-Phospho-L-aspartate. ATP + L-Aspartate <=> ADP + 4-Phospho-L-aspartate (R00480, EC 2.7.2.4). Catalysed by aspartate kinase: PQ477_16715, dapG (PQ477_19880).
- Sulfate => Adenylyl sulfate. ATP + Sulfate <=> Diphosphate + Adenylyl sulfate (R00529, EC 2.7.7.4). Catalysed by sulfate adenylyltransferase: sat (PQ477_12450).
- Pyruvate + L-Aspartate 4-semialdehyde => (2S,4S)-4-Hydroxy-2,3,4,5-tetrahydrodipicolinate. L-Aspartate 4-semialdehyde + Pyruvate <=> (2S,4S)-4-Hydroxy-2,3,4,5-tetrahydrodipicolinate + H2O (R10147, EC 4.3.3.7). Catalysed by 4-hydroxy-tetrahydrodipicolinate synthase: PQ477_05935, dapA (PQ477_18680), dapA (PQ477_19875).
- (2S,4S)-4-Hydroxy-2,3,4,5-tetrahydrodipicolinate => 2,3,4,5-Tetrahydrodipicolinate. 2,3,4,5-Tetrahydrodipicolinate + NAD+ + H2O <=> (2S,4S)-4-Hydroxy-2,3,4,5-tetrahydrodipicolinate + NADH + H+ (R04198, EC 1.17.1.8). Catalysed by 4-hydroxy-tetrahydrodipicolinate reductase: dapB (PQ477_18915).
- (2S,4S)-4-Hydroxy-2,3,4,5-tetrahydrodipicolinate => 2,3,4,5-Tetrahydrodipicolinate. 2,3,4,5-Tetrahydrodipicolinate + NADP+ + H2O <=> (2S,4S)-4-Hydroxy-2,3,4,5-tetrahydrodipicolinate + NADPH + H+ (R04199, EC 1.17.1.8). Catalysed by 4-hydroxy-tetrahydrodipicolinate reductase: dapB.

Other genes on the map
- asd (PQ477_19885): aspartate-semialdehyde dehydrogenase [K00133; EC 1.2.1.11]
